One subsystem of Gut microbiome atlas model msp_1044, a genome-scale metabolic model of unclassified Fusobacterium (metagenomic species pangenome msp_1044): 3 reactions.
The model file names no subsystems; reactions are grouped by the subsystem or pathway that their identifiers have in BiGG, VMH, KEGG or MetaCyc, so a group may be only a fragment of its pathway.

- 2 NADPH + 2 H+ + Trinitrotoluene -> H2O + 2 NADP + 4-Hydroxylamino-2,6-dinitrotoluene in the cytosol. rxn07804 (EC 1.-.-.-), no gene assigned.
- 2 NADH + 2 H+ + Trinitrotoluene -> H2O + 2 NAD + 4-Hydroxylamino-2,6-dinitrotoluene in the cytosol. rxn07807 (EC 1.-.-.-), no gene assigned.
- 2 NADH + 2 H+ + Trinitrotoluene <-> H2O + 2 NAD + 2-Hydroxylamino-4,6-dinitrotoluene in the cytosol. rxn07832 (EC 1.-.-.-), no gene assigned.

Subsystem: Nitrotoluene degradation